trhr2
Organism: Danio rerio

Ligands in cell-cell communication lists:
1. trh (Pro-thyrotropin-releasing hormone): listed by CellChatDB; TRH signalling; secreted signaling; KEGG: mmu04080